Organism: Dioscorea dumetorum
Source: MapMan bin assignment (PLAZA 5.0)

Genes assigned to this bin (1):
- DDU272G0216

MapMan bin: Amino acid metabolism > degradation > branched-chain amino acid > leucine > methylcrotonoyl-CoA carboxylase heterodimer > subunit beta
Identifier: 4.2.7.5.1.2
Parent bin: Amino acid metabolism > degradation > branched-chain amino acid > leucine > methylcrotonoyl-CoA carboxylase heterodimer
